Organism: Zea mays Ms71
Source: MaizeGDB_E2P2_Ms71 E2P2 pathway table (computationally predicted pathway/genome database)

Reaction steps:
1. UDP-α-D-glucose + (indol-3-yl)acetate => indole-3-acetyl-β-1-D-glucose + UDP (EC 2.4.1.121)
   enzyme: indole-3-acetate beta-glucosyltransferase, encoded by Zm00035ab055220

Genes (1): Zm00035ab055220

The pathway described above is: superpathway of indole-3-acetate conjugate biosynthesis

Identifier: PWY-1782
Synonyms: superpathway of IAA conjugation; superpathway of indole-3-acetic acid conjugate biosynthesis; superpathway of IAA conjugate biosynthesis
Pathway class: Indole-3-acetate Inactivation
Linked pathways: (indol-3-yl)acetate -> indole-3-acetate biosynthesis II
Evidence in the reference record: experimental
References: PMID 9733548

Summary (from the reference record of this pathway):
There are at least two types of IAA conjugates: ester and amide conjugates. The ester conjugates are formed with sugars or polyols through an oxygen bridge, whereas the amide conjugates are formed with amino acids or polypeptides through an amide bond. The content of conjugates varies among different plants. Arabidopsis leaves contain predominantly amide conjugates while maize has been shown to possess various ester conjugates. IAA-polypeptides are proposed to constitute the bulk fraction of amide conjugates in Arabidopsis. A 35kDa protein covalently linked with IAA was detected using the bean IAP1 protein probe [PMID 11830675]. In addition to the amide conjugates IAA-glucose has been detected in Arabidopsis leaves. It is thought IAA-glucose is an intermediate in IAA metabolism. Unlike what is known in maize, the next coupling reaction has not been identified for IAA-glucose. Although considerable studies (esp. radio tracer experiments) have been carried out in the area of IAA amide conjugate biosynthesis in Arabidopsis, enzymes and enzymatic reactions are poorly characterized.
